Pathway: Indole alkaloid biosynthesis - Gossypium hirsutum (upland cotton)
KEGG pathway ghi00901
Organism: Gossypium hirsutum (upland cotton) (Eukaryotes > Plants > Eudicots > Mallow family)
Genes are placed on KEGG's reference pathway by orthology. The organism may not use every step.
Class: Metabolism > Biosynthesis of other secondary metabolites

Reactions:
- L-Tryptophan => Tryptamine. L-Tryptophan <=> Tryptamine + CO2 (R00685, EC 4.1.1.105, 4.1.1.28). Catalysed by aromatic-L-amino-acid/L-tryptophan decarboxylase: 107895446, 107922385, 107928801, 107934214, 107952740, 107953442, 121203656, 121232334.
